Lipid A biosynthesis in Thermoleptolyngbya sichuanensis A183

Genome GCF_013177315.1 (Cyanobacteriota); 4 of 9 orthologous groups present.

- LpxA, Acyl-[acyl carrier protein]--UDP-N-acetylglucosamine O-acyltransferase (COG1043; EC 2.3.1.129): HPC62_RS12450 (WP_172356105.1, 274 aa)
- LpxC, UDP-3-O-acyl-N-acetylglucosamine deacetylase (COG0774; EC 3.5.1.108): HPC62_RS12440 (WP_172356101.1, 306 aa)
- LpxD, UDP-3-O-[3-hydroxymyristoyl] glucosamine N-acyltransferase (COG1044; EC 2.3.1.191): HPC62_RS19260 (WP_172358106.1, 349 aa)
- LpxB, Lipid A disaccharide synthetase (COG0763; EC 2.4.1.182): HPC62_RS07740 (WP_172354569.1, 437 aa), HPC62_RS12455 (WP_172356107.1, 408 aa)
Not found in this genome: LpxK (COG1663), KdsA (COG2877), KdsB (COG1212), KdtA (COG1519), LpxP (COG1560)
